One subsystem of AGORA2 Parabacteroides johnsonii CL02T12C29, a genome-scale metabolic model of Parabacteroides johnsonii CL02T12C29, version 2.01: 14 reactions and 15 genes.
Reactions are grouped by the subsystem they have in other AGORA2 strains.

- N2-Acetyl-L-aminoadipyl-delta-phosphate + NADPH -> N2-Acetyl-L-aminoadipate semialdehyde + NADP+ + phosphate in the cytoplasm. Lysine biosynthesis AAA pathway 2/AcetylCoA to Lysine, encoded by HMPREF1077_RS09200 or WP_008146330.1. MetaNetX MNXR22677.
- H2O + Lysopine + NADP+ <-> H+ + L-lysine + NADPH + Pyruvate in the cytoplasm. N2-(D-1-carboxylethyl)-L-lysine:NADP+ oxidoreductase (L-lysine-forming), encoded by WP_008154502.1 or HMPREF1077_RS02545.
- H2O + L-lysine + NAD+ <-> L-allysine + H+ + NADH + Ammonium in the cytoplasm. L-Lysine:NAD+ 6-oxidoreductase (deaminating), encoded by WP_008155538.1.
- H2O + NAD+ + L-saccharopinate(1-) <-> L-allysine + L-glutamate + H+ + NADH in the cytoplasm. N6-(L-1,3-Dicarboxypropyl)-L-lysine:NAD+ oxidoreductase, encoded by WP_005647666.1. MetaNetX MNXR70279.
- LL-2,6-Diaminoheptanedioate + 2-Oxoglutarate <-> L-glutamate + H2O + H+ + 2,3,4,5-Tetrahydrodipicolinate in the cytoplasm. L,L-diaminopimelate aminotransferase (EC 2.6.1.83), encoded by 999419.3.2345.peg. MetaNetX MNXR33992.
- 4-hydroxy-tetrahydrodipicolinate + H+ + NADH <-> H2O + NAD+ + 2,3,4,5-Tetrahydrodipicolinate in the cytoplasm. 4-hydroxy-tetrahydrodipicolinate reductase, encoded by 999419.3.1820.peg.
- H+ + L-lysine -> 1,5-Diaminopentane + CO2 in the cytoplasm. lysine decarboxylase (EC 4.1.1.18), encoded by WP_008150868.1. MetaNetX MNXR3346.
- L-Aspartate 4-semialdehyde + Pyruvate <-> 4-hydroxy-tetrahydrodipicolinate + H2O + H+ in the cytoplasm. 4-hydroxy-tetrahydrodipicolinate synthase, encoded by 999419.3.3137.peg.
- 2,5-Diaminohexanoate + H2O + NADP+ <-> 2-Amino-5-oxohexanoate + H+ + NADPH + Ammonium in the cytoplasm. 2,5-Diaminohexanoate:NADP+ oxidoreductase (deaminating), encoded by WP_008154282.1.
- 2,5-Diaminohexanoate + H2O + NAD+ <-> 2-Amino-5-oxohexanoate + H+ + NADH + Ammonium in the cytoplasm. 2,5-Diaminohexanoate:NAD+ oxidoreductase (deaminating), encoded by WP_008154282.1.
- H2O + N6-Acetyl-LL-2,6-diaminoheptanedioate <-> LL-2,6-Diaminoheptanedioate + Acetate in the cytoplasm. N-acetyl-L,L-diaminopimelate deacetylase (EC 3.5.1.47), encoded by 999419.3.2607_17.peg. MetaNetX MNXR6536.
- LL-2,6-Diaminoheptanedioate <-> meso-2,6-Diaminoheptanedioate in the cytoplasm. diaminopimelate epimerase (EC 5.1.1.7), encoded by 999419.3.284.peg. MetaNetX MNXR1432.
- L-2-Amino-6-oxopimelate -> H2O + H+ + 2,3,4,5-Tetrahydrodipicolinate in the cytoplasm. L-2-Amino-6-oxopimelate conversion to 2,3,4,5-Tetrahydrodipicolinate (spontaneous), encoded by 999419.3.2606_12.peg. MetaNetX MNXR15641.
- 2-oxoadipate(2-) + NAD+ + Ammonium <-> 2-aminomuconate(2-) + H2O + H+ + NADH in the cytoplasm. rxn01421, encoded by WP_008152345.1.

Genes: 999419.3.2345.peg, 999419.3.1820.peg, 999419.3.3137.peg, HMPREF1077_RS09200, WP_008146330.1, WP_008154502.1, HMPREF1077_RS02545, WP_008154282.1, 999419.3.2607_17.peg, 999419.3.284.peg, 999419.3.2606_12.peg, WP_008155538.1, WP_008150868.1, WP_005647666.1, WP_008152345.1

Subsystem: Lysine metabolism